S-adenosylmethioninamine biosynthesis in Oryza brachyantha

Class: Amine and polyamine biosynthesis. Proteins placed by automatic annotation (unreviewed entries).

Sub-pathway: S-adenosylmethioninamine from S-adenosyl-L-methionine
Step 1 of 1: adenosylmethionine decarboxylase (EC 4.1.1.50). Genes: OB02G31040 (J3LEN7), OB04G24740 (J3LZ99), LOC102718203 (J3MXL6)
  S-adenosyl-L-methionine + H(+) = S-adenosyl 3-(methylsulfanyl)propylamine + CO2 [RHEA:15981]

Not placed at a step:
Other members. Genes: OB05G12780 (J3M3V4)
